Organism: Durio zibethinus
Source: MapMan bin assignment (PLAZA 5.0)

Genes assigned to this bin (1):
- Duzib251G0565

MapMan bin: Coenzyme metabolism > prenylquinone biosynthesis > accessory protein activities > accessory protein (COQ4)
Identifier: 7.8.5.1
Parent bin: Coenzyme metabolism > prenylquinone biosynthesis > accessory protein activities
